Pathway: Sulfur relay system - Syntrophotalea acetylenica
KEGG pathway pace04122
Organism: Syntrophotalea acetylenica (Prokaryotes > Bacteria > Thermodesulfobacteriota > Syntrophotalea)
Genes are placed on KEGG's reference pathway by orthology. The organism may not use every step.
Class: Genetic Information Processing > Folding, sorting and degradation

[Interactions and regulation (reference wiring, genes placed by orthology)]
* A6070_00320 [iscS]/A6070_08045 [iscS] activates A6070_03190 [tusA].
* A6070_13670 [moaD]/A6070_14595 [moaD] binds A6070_14590 [moeB].
* A6070_00320 [iscS]/A6070_08045 [iscS] activates A6070_14590 [moeB].
* A6070_01740 [thiS]/A6070_12665 [thiS] activates A6070_02710 [thiF]/A6070_12660 [thiF].

[Genes]
* A6070_00320: cysteine desulfurase NifS [K04487; EC 2.8.1.7]
* A6070_08045: cysteine desulfurase NifS [K04487; EC 2.8.1.7]
* A6070_03190: preprotein translocase subunit TatB [K04085; EC 2.8.1.-]
* A6070_08035: tRNA 2-thiouridine(34) synthase MnmA [K00566; EC 2.8.1.13]
* A6070_02180: cyclic pyranopterin phosphate synthase MoaA [K03639; EC 4.1.99.22]
* A6070_13670: molybdopterin synthase sulfur carrier subunit [K03636]
* A6070_14595: molybdopterin synthase sulfur carrier subunit [K03636]
* A6070_14590: thiamine biosynthesis protein ThiF [K21029; EC 2.7.7.80]
* moaC (A6070_02205): cyclic pyranopterin monophosphate synthase accessory protein [K03637; EC 4.6.1.17]
* A6070_01740: thiamine biosynthesis protein ThiS [K03154]
* A6070_12665: thiamine biosynthesis protein ThiS [K03154]
* A6070_02710: hypothetical protein [K03148; EC 2.7.7.73]
* A6070_12660: thiamine biosynthesis protein ThiF [K03148; EC 2.7.7.73]
